Pathway: Sulfur metabolism - Naegleria gruberi
KEGG pathway ngr00920
Organism: Naegleria gruberi (Eukaryotes > Protists > Heterolobosea > Tetramitia)
The steps and any description are KEGG's general ones. This genome's genes are matched to them by orthology.
Class: Metabolism > Energy metabolism

[Reactions]
  Sulfite <=> Hydrogen sulfide. Hydrogen sulfide + 3 NADP+ + 3 H2O <=> Sulfite + 3 NADPH + 3 H+ (R00858, EC 1.8.1.2). Catalysed by sulfite reductase (NADPH) flavoprotein alpha-component: NAEGRDRAFT_69213.
  O-Acetyl-L-serine + Hydrogen sulfide => L-Cysteine. O-Acetyl-L-serine + Hydrogen sulfide <=> L-Cysteine + Acetate (R00897, EC 2.5.1.47). Catalysed by cysteine synthase: NAEGRDRAFT_83267.
  Sulfite => Sulfate. Sulfite + Oxygen + H2O <=> Sulfate + Hydrogen peroxide (R00533, EC 1.8.3.1). Catalysed by sulfite oxidase: NAEGRDRAFT_37549.
  S-Sulfanylglutathione => Sulfite. S-Sulfanylglutathione + Oxygen + H2O <=> Glutathione + Sulfite (R08678, EC 1.13.11.18). Catalysed by sulfur dioxygenase: NAEGRDRAFT_82995, NAEGRDRAFT_83261.
  Thiosulfate => Sulfite. Thiosulfate + Cyanide ion <=> Sulfite + Thiocyanate (R01931, EC 2.8.1.1). Catalysed by thiosulfate/3-mercaptopyruvate sulfurtransferase: NAEGRDRAFT_72131.
